Nucleotide salvage pathway in Clostridium perfringens WAL 14572
Subsystem of AGORA2 Clostridium perfringens WAL 14572, a genome-scale metabolic model of Clostridium perfringens WAL 14572, version 2.01. It holds 4 reactions and 7 genes.

1. Adenine Phosphoribosyltransferase (ADPT), EC 2.4.2.7, 2.4.2.8
   Adenine + 5-Phospho-alpha-D-ribose 1-diphosphate → AMP + Diphosphate  (cytosol)
   Genes: I6G60_RS05650 or HMPREF9476_RS07700

2. Guanine Phosphoribosyltransferase (GUAPRT), EC 2.4.2.22, 2.4.2.7, 2.4.2.8
   Guanine + 5-Phospho-alpha-D-ribose 1-diphosphate → GMP + Diphosphate  (cytosol)
   Genes: HMPREF9476_RS07810 or HMPREF9476_RS12430

3. Hypoxanthine Phosphoribosyltransferase (Hypoxanthine) (HXPRT), EC 2.4.2.8
   Hypoxanthine + 5-Phospho-alpha-D-ribose 1-diphosphate → IMP + Diphosphate  (cytosol)
   Genes: HMPREF9476_RS07810 or HMPREF9476_RS12430

4. uracil phosphoribosyltransferase (UPPRT), EC 2.4.2.9
   5-Phospho-alpha-D-ribose 1-diphosphate + uracil → Diphosphate + UMP  (cytosol)
   Genes: (upp or HMPREF9476_RS07250 or HMPREF9476_RS09020) and HMPREF9476_RS07250

Genes: I6G60_RS05650, HMPREF9476_RS07700, HMPREF9476_RS07810, HMPREF9476_RS12430, upp, HMPREF9476_RS07250, HMPREF9476_RS09020